Organism: Glycine max
Source: MapMan bin assignment (PLAZA 5.0)

Nitrogen assimilation (94):
- LOC100780873 (glutamine synthetase leaf isozyme, chloroplastic)
- LOC548016 (ferredoxin-dependent glutamate synthase, chloroplastic)
- LOC100786118 (protein NLP6)
- LOC100306207 (uncharacterized LOC100306207)
- LOC100782969 (high affinity nitrate transporter 2.4)
- LOC100785822 (receptor protein-tyrosine kinase CEPR1)
- LOC547813 (aspartate aminotransferase, mitochondrial)
- LOC100784900 (glutamate synthase [NADH], amyloplastic)
- Glyma.11G161529
- LOC547953 (glutamine synthetase nodule isozyme)
- LOC100803196 (high affinity nitrate transporter 2.5)
- LOC100788009 (NADP-specific glutamate dehydrogenase)
- AAT (aspartate aminotransferase glyoxysomal isozyme AAT1 precursor)
- NRT2 (NRT2 protein)
- LOC100813471 (putative nitrate reductase 1)
- LOC102663577 (precursor of CEP5)
- LOC100809905 (glutamate synthase [NADH], amyloplastic)
- LOC106796755 (precursor of CEP9)
- LOC100804162 (aspartate aminotransferase)
- LOC100305984 (uncharacterized LOC100305984)
- Glyma.17G176700
- GDH1 (glutamate dehydrogenase 1)
- LOC100777869 (glutamate dehydrogenase 1)
- LOC100819750 (transcription factor HHO2)
- LOC100779935 (calcium-dependent protein kinase 10)
- BZIP80 (putative bZIP domain class transcription factor)
- LOC112998403 (precursor of CEP3)
- LOC112997784 (precursor of CEP7)
- LOC100796683 (transcription factor HHO3)
- LOC100802333 (high-affinity nitrate transporter 3.1)
- Glyma.01G185000
- LOC100800913 (protein NRT1/ PTR FAMILY 6.3)
- Glyma.05G084000
- LOC100800664 (calcium-dependent protein kinase 10)
- LOC100527558 (uncharacterized LOC100527558)
- LOC100527693 (uncharacterized LOC100527693)
- LOC100815931 (glutamate synthase [NADH], amyloplastic)
- LOC100801250 (glutamate dehydrogenase 2)
- LOC100809032 (NADP-specific glutamate dehydrogenase)
- NIR (nitrate reductase)
- LOC100820052 (precursor of CEP5)
- LOC100818642 (nitrate reductase [NADH] 2)
- Glyma.05G083900
- Glyma.16G108400
- Glyma.17G176900
- LOC100801991 (glutamate dehydrogenase 1)
- INR2 (inducible nitrate reductase 2)
- LOC100818103 (nitrate reductase [NADH] 2)
- LOC100499748 (uncharacterized LOC100499748)
- GDH2 (glutamate dehydrogenase 2)
- LOC100811514 (aspartate aminotransferase P2, mitochondrial)
- LOC100785821 (protein NLP6)
- Glyma.12G078866
- LOC100808284 (receptor protein-tyrosine kinase CEPR1)
- GS1GAMMA2 (glutamine synthetase cytosolic isozyme 2)
- LOC100815888 (nitrate regulatory gene2 protein)
- Glyma.17G176500
- GS1-GAMMA (gamma glutamine synthetase)
- LOC100500442 (uncharacterized LOC100500442)
- Glyma.11G057200
- Glyma.12G078932
- Glyma.16G108700
- LOC100813789 (protein NRT1/ PTR FAMILY 6.3)
- LOC100780901 (protein NLP6)
- LOC100809838 (calcium-dependent protein kinase 10)
- LOC100814593 (aspartate aminotransferase, mitochondrial)
- LOC100819513 (glutamate synthase [NADH], amyloplastic)
- Glyma.01G152800
- Glyma.11G057300
- LOC100799501 (transcription factor HHO2)
- LOC113001686 (precursor of CEP9)
- Glyma.09G218000
- GS-2 (glutamine synthetase precursor)
- LOC100819392 (protein NRT1/ PTR FAMILY 6.3)
- LOC100789704 (receptor-like protein kinase HSL1-like)
- LOC547792 (aspartate aminotransferase)
- Glyma.16G108500
- LOC100807710 (high affinity nitrate transporter 2.4)
- LOC100775519 (ferredoxin--nitrite reductase, chloroplastic)
- LOC100793231 (glutamate dehydrogenase 2)
- LOC100809299 (ferredoxin-dependent glutamate synthase, chloroplastic)
- LOC100817922 (glutamine synthetase PR-2)
- LOC100306697 (uncharacterized LOC100306697)
- LOC100800559 (calcium-dependent protein kinase 10)
- Glyma.11G057400
- LOC100789537 (transcription factor HHO3)
- BZIP22 (transcription factor bZIP22)
- LOC100794996 (high-affinity nitrate transporter 3.1)
- Glyma.01G184800
- LOC106796786 (precursor of CEP9)
- LOC100789509 (glutamate dehydrogenase 1-like)
- LOC548082 (glutamate--ammonia ligase)
- GS1alpha (cytosolic glutamine synthetase alpha)
- LOC100787888 (high affinity nitrate transporter 2.5)

Sulfur assimilation (16):
LOC547634, LOC100777457, LOC100790764, LOC547630, LOC100787558, LOC100799978, LOC100500116, LOC100817530, SIR, LOC100786331, LOC100819536, LOC100809609, LOC100793200, LOC100808993, LOC100794000, LOC100805275

Phosphorus assimilation (56):
- LOC100306246 (probable ubiquitin-conjugating enzyme E2 24)
- LOC100809740 (probable ubiquitin-conjugating enzyme E2 24)
- PHT1-12 (inorganic phosphate transporter 1-12)
- LOC100805463 (probable ubiquitin-conjugating enzyme E2 24)
- PHO1-H8 (PHO1 family protein)
- LOC100787360 (SEC12-like protein 1)
- PHT1-1 (inorganic phosphate transporter 1-1)
- SPX6 (SPX domain-containing 6)
- SPX1 (SPX domain-containing protein 1)
- SPX3 (SPX domain-containing protein 3)
- PHR22 (MYB-CC domain-containing transcription factor PHR22)
- PHT1-6 (inorganic phosphate transporter 1-6)
- PHR9 (MYB-CC domain-containing transcription factor PHR9)
- PHT1-8 (inorganic phosphate transporter 1-8)
- PHO1-H12 (PHO1 family protein)
- LOC100787904 (E3 ubiquitin-protein ligase BAH1)
- PHT1-3 (inorganic phosphate transporter 1-3)
- PHT1-13 (inorganic phosphate transporter 1-13)
- PHT1-7 (inorganic phosphate transporter 1-7)
- PHO1-H7 (PHO1 family protein)
- LOC100781704 (probable E3 ubiquitin-protein ligase BAH1-like)
- LOC100803472 (SEC12-like protein 1)
- PHR10 (MYB-CC domain-containing transcription factor PHR10)
- PHT1-5 (inorganic phosphate transporter 1-5)
- SPX2 (SPX domain-containing protein 2)
- PHO1-H9 (PHO1 family protein)
- PHO1-H13 (PHO1 family protein)
- PHO1-H1 (phosphate transporter PHO1-like)
- PHO1-H10 (PHO1 family protein)
- LOC100799332 (probable ubiquitin-conjugating enzyme E2 23)
- PHR32 (MYB-CC domain-containing transcription factor PHR32)
- LOC100803060 (E3 ubiquitin-protein ligase BAH1)
- PHT1-11 (inorganic phosphate transporter 1-11)
- PHT1-14 (inorganic phosphate transporter 1-14)
- PHT1-4 (inorganic phosphate transporter 1-4)
- PHO1-H14 (PHO1 family protein)
- PHT1-9 (inorganic phosphate transporter 1-9)
- PHR33 (MYB-CC domain-containing transcription factor PHR33)
- PHR17 (MYB-CC domain-containing transcription factor PHR17)
- SPX4 (SPX domain-containing protein 4)
- PHT1-10 (inorganic phosphate transporter 1-10)
- PHO1-H3 (PHO1 family protein)
- SPX7 (SPX domain-containing 7)
- LOC100797432 (E3 ubiquitin-protein ligase BAH1)
- SPX9 (SPX domain-containing protein 9)
- PHO1-H2 (PHO1 family protein)
- PHO1-H6 (PHO1 family protein)
- PHO1-H4 (PHO1 family protein)
- SPX8 (SPX domain-containing protein 8)
- LOC100784814 (probable ubiquitin-conjugating enzyme E2 24)
- LOC100806277 (SPX domain-containing protein 3)
- SPX5 (SPX domain-containing protein 5)
- PHO1-H11 (PHO1 family protein)
- PHT1-2 (inorganic phosphate transporter 1-2)
- PHO1-H5 (PHO1 family protein)
- LOC100809513 (probable ubiquitin-conjugating enzyme E2 23)

Metal homeostasis (146):
BHLH300 BHLH320 BHLH56 BHLH57 BHLH59 F6'H1 FER2-1 FRD3a FRD3b Glyma.05G041202 Glyma.05G095400 Glyma.10G203600 Glyma.12G196700 Glyma.18G246100 Glyma.19G132500 Glyma.20G186933 H-1 LOC100305622 LOC100306175 LOC100306415 LOC100527581 LOC100527849 LOC100775427 LOC100775553 LOC100776034
LOC100776539 LOC100776832 LOC100776858 LOC100777556 LOC100777846 LOC100778273 LOC100778376 LOC100778916 LOC100779692 LOC100780165 LOC100781581 LOC100782436 LOC100782700 LOC100783072 LOC100783561 LOC100783689 LOC100784271 LOC100785572 LOC100785643 LOC100785931 LOC100786209 LOC100787583 LOC100787596 LOC100788128 LOC100788354
LOC100788858 LOC100789302 LOC100789655 LOC100789917 LOC100790114 LOC100790824 LOC100790993 LOC100791307 LOC100791354 LOC100791810 LOC100791835 LOC100792203 LOC100793398 LOC100793585 LOC100793925 LOC100794250 LOC100794343 LOC100794354 LOC100795071 LOC100795184 LOC100795669 LOC100796460 LOC100797196 LOC100798011 LOC100798018
LOC100799087 LOC100799262 LOC100799342 LOC100799551 LOC100799897 LOC100800013 LOC100801036 LOC100801725 LOC100801742 LOC100802561 LOC100802862 LOC100803002 LOC100803054 LOC100803143 LOC100803306 LOC100803386 LOC100803410 LOC100803630 LOC100803722 LOC100804250 LOC100804994 LOC100805457 LOC100805770 LOC100806078 LOC100807031
LOC100807763 LOC100808003 LOC100808355 LOC100808693 LOC100808803 LOC100809223 LOC100809240 LOC100809351 LOC100809422 LOC100809888 LOC100809956 LOC100810000 LOC100810191 LOC100810327 LOC100813088 LOC100813144 LOC100813172 LOC100814069 LOC100814227 LOC100814642 LOC100814953 LOC100815028 LOC100815351 LOC100815491 LOC100816024
LOC100816551 LOC100816560 LOC100817000 LOC100818281 LOC100818334 LOC100819726 LOC100819905 LOC100820417 LOC102664895 LOC102670430 LOC106799528 LOC112998154 LOC121172699 LOC547569 LOC547698 MATE MATE13 SFERH-2 SFERH-3 SFERH-4 YSL1

MapMan bin: Nutrient uptake
Identifier: 25
Child terms with annotated genes: Nutrient uptake > nitrogen assimilation (94); Nutrient uptake > sulfur assimilation (16); Nutrient uptake > phosphorus assimilation (56); Nutrient uptake > metal homeostasis (146)
